Organism: Chaetura pelagica. Proteins placed by automatic annotation (unreviewed entries).

Other members. Genes: M959_13411 (A0A093BNF0), M959_02994 (A0A093DJH7), M959_13175 (A0A093DL56)

Pathway: glycosylphosphatidylinositol-anchor biosynthesis (glycolipid biosynthesis) in Chaetura pelagica.
